A KEGG organism pathway
Organism: Tropicibacter oceani (Prokaryotes > Bacteria > Alphaproteobacteria > Tropicibacter)
Genes are placed on KEGG's reference pathway by orthology. The organism may not use every step.

## Reactions
  3-Methyl-cis,cis-hexadienedioate => 4-Methylmuconolactone. 4-Methylmuconolactone <=> 3-Methyl-cis,cis-hexadienedioate (R05300, EC 5.5.1.1). Catalysed by muconate cycloisomerase: QF118_09360.
  3-Methyl-cis,cis-hexadienedioate <=> 3-Methylmuconolactone (R09229, EC 5.5.1.1). Catalysed by muconate cycloisomerase: QF118_09360.

Name of this pathway: Toluene degradation - Tropicibacter oceani
KEGG pathway try00623
Class: Metabolism > Xenobiotics biodegradation and metabolism
